CMP-3-deoxy-D-manno-octulosonate biosynthesis in Acidithiobacillus ferridurans

Class: Nucleotide-sugar biosynthesis. Proteins placed by automatic annotation (unreviewed entries).

Sub-pathway: CMP-3-deoxy-D-manno-octulosonate from 3-deoxy-D-manno-octulosonate and CTP
Step 1 of 1: 3-deoxy-manno-octulosonate cytidylyltransferase (EC 2.7.7.38). Genes: kdsB (AFERRID_17250, A0A2Z6ILE2)
  3-deoxy-alpha-D-manno-oct-2-ulosonate + CTP = CMP-3-deoxy-beta-D-manno-octulosonate + diphosphate [RHEA:23448]
